# alpha-Linolenic acid metabolism - Muribaculum gordoncarteri
KEGG pathway mgod00592
Organism: Muribaculum gordoncarteri (Prokaryotes > Bacteria > Bacteroidota > Muribaculum)
Genes are placed on KEGG's reference pathway by orthology. The organism may not use every step.
Class: Metabolism > Lipid metabolism

## Reactions
- Phosphatidylcholine => (9Z,12Z,15Z)-Octadecatrienoic acid. Phosphatidylcholine + H2O <=> 1-Acyl-sn-glycero-3-phosphocholine + (9Z,12Z,15Z)-Octadecatrienoic acid (R07859, EC 3.1.1.4). Catalysed by phospholipase A1/A2: E7746_12785.
- Phosphatidylcholine => (9Z,12Z,15Z)-Octadecatrienoic acid. Phosphatidylcholine + H2O <=> 2-Acyl-sn-glycero-3-phosphocholine + (9Z,12Z,15Z)-Octadecatrienoic acid (R07860, EC 3.1.1.32). Catalysed by phospholipase A1/A2: E7746_12785.
